2-deoxy-D-ribose 1-phosphate degradation in Mycobacterium angelicum

Class: Carbohydrate degradation. Proteins placed by automatic annotation (unreviewed entries).

Sub-pathway: D-glyceraldehyde 3-phosphate and acetaldehyde from 2-deoxy-alpha-D-ribose 1-phosphate
Step 2 of 2: deoxyribose-phosphate aldolase (EC 4.1.2.4). Genes: deoC (BST12_10915, A0A1W9ZVV5)
  2-deoxy-D-ribose 5-phosphate = D-glyceraldehyde 3-phosphate + acetaldehyde [RHEA:12821]
